Phospholipid metabolism in Mycobacterium kyorinense

Class: Lipid metabolism. Proteins placed by automatic annotation (unreviewed entries).

Other members. Genes: AWC14_04235 (A0A1X1XZK8), AWC14_18630 (A0A1X1YKR1)
